Organism: Parashewanella tropica MEBiC05444, genome GCF_004358445.1 (Gammaproteobacteria); 14 of 25 orthologous groups of one pathway present.

- TssA, Type VI secretion system cap component TssA/VasJ/EvfE, contains ImpA_N domain (COG3515): E2H97_RS01180 (WP_133405430.1, 457 aa)
- TssB, Type VI secretion system sheath component TssB/VipA/Hcp2 (COG3516): E2H97_RS01170 (WP_133405428.1, 169 aa)
- TssC, Type VI secretion system sheath component TssC/VipB (COG3517): E2H97_RS01160 (WP_133405426.1, 447 aa), E2H97_RS01165 (WP_133405427.1, 494 aa)
- TssD, Type VI secretion system tube protein TssD/Hcp (COG3157): E2H97_RS01175 (WP_133405429.1, 172 aa)
- TssE, Type VI secretion system baseplate component TssE (COG3518): E2H97_RS01155 (WP_133405425.1, 140 aa)
- TssF, Type VI secretion system baseplate component TssF/VasA (COG3519): E2H97_RS01150 (WP_170308216.1, 593 aa)
- TssG, Type VI secretion system baseplate component TssG (COG3520): E2H97_RS01145 (WP_133405423.1, 327 aa)
- TssI, Type VI secretion system spike component VgrG/TssI (COG3501): E2H97_RS01200 (WP_133405434.1, 625 aa)
- TssJ, Type VI secretion system outer membrane lipoprotein TssJ/VasD/EvfM/SciN (COG3521): E2H97_RS01130 (WP_133405421.1, 153 aa)
- TssK, Type VI secretion system baseplate component TssK/ImpJ/VasE (COG3522): E2H97_RS01125 (WP_133405420.1, 438 aa)
- TssL, Type VI secretion system membrane component TssL/VasF/DotU (COG3455): E2H97_RS01120 (WP_133405419.1, 295 aa)
- TssM, Type VI secretion system membrane component TssM/ImcF/VasK (COG3523): E2H97_RS01115 (WP_133405418.1, 1134 aa)
- Fha1, Type VI secretion system component, contains N-terminal FHA domain (COG3456): E2H97_RS01135 (WP_133405422.1, 328 aa)
- PAAR, Type VI secretion system tip component, contains N-terminal Pro-Ala-Ala-Arg (PAAR) domain (COG4104): E2H97_RS01210 (WP_133405436.1, 96 aa)
Not found in this genome: TssN (COG6047), TssO (COG6048), TagF (COG3913), TagJ (COG4455), TagO (COG6040), Tai4 (COG6045), Tsi6 (COG6042), Tsi6 (COG6043), TsiV (COG6046), Tae4 (COG6044), VasL (COG6041)

Pathway or system: Type VI secretion system.
